Triacylglycerol biosynthesis in Amycolatopsis pretoriensis

Class: Glycerolipid metabolism. Proteins placed by automatic annotation (unreviewed entries).

Member: diacylglycerol O-acyltransferase (EC 2.3.1.20). Genes: SAMN05421837_103422 (A0A1H5QMQ7), SAMN05421837_103549 (A0A1H5QNK9), SAMN05421837_104786 (A0A1H5QUX8), SAMN05421837_107414 (A0A1H5R7Y1), SAMN05421837_107113 (A0A1H5R8M8)
  an acyl-CoA + a 1,2-diacyl-sn-glycerol = a triacyl-sn-glycerol + CoA [RHEA:10868]
